Lipopolysaccharide biosynthesis in Gimesia chilikensis

Class: Bacterial outer membrane biogenesis. Proteins placed by automatic annotation (unreviewed entries).

Member: 3-deoxy-8-phosphooctulonate synthase (EC 2.5.1.55). Genes: kdsA (HG66A1_50640, A0A517PV53)
  D-arabinose 5-phosphate + phosphoenolpyruvate + H2O = 3-deoxy-alpha-D-manno-2-octulosonate-8-phosphate + phosphate [RHEA:14053]
